Organism: Marchantia polymorpha
Source: MapMan bin assignment (PLAZA 5.0)

Phosphoglycerate dehydrogenase (1):
Mapoly0030s0029

Phosphoserine aminotransferase (1):
Mapoly0033s0118

Phosphoserine phosphatase (1):
Mapoly0023s0019

MapMan bin: Amino acid metabolism > biosynthesis > serine family > non-photorespiratory serine
Identifier: 4.1.4.1
Parent bin: Amino acid metabolism > biosynthesis > serine family
Child terms with annotated genes: Amino acid metabolism > biosynthesis > serine family > non-photorespiratory serine > phosphoglycerate dehydrogenase (1); Amino acid metabolism > biosynthesis > serine family > non-photorespiratory serine > phosphoserine aminotransferase (1); Amino acid metabolism > biosynthesis > serine family > non-photorespiratory serine > phosphoserine phosphatase (1)
